Hexose metabolism in Litoreibacter halocynthiae

Class: Carbohydrate metabolism. Proteins placed by automatic annotation (unreviewed entries).

Member: aldose 1-epimerase (EC 5.1.3.3). Genes: BDE40_2881 (A0A4V3EVT0)
  alpha-D-glucose = beta-D-glucose [RHEA:10264]
